Pyrimidine metabolism in Brevinema sp.
Subsystem of Brevinema_sp__NWS_MAG_00003__testmultiplegenomes_RAST_fbamodel_SEED_model (TheMEMOLab/SalmonMicrobialGenomeAtlas_SMGA), a genome-scale metabolic model of Brevinema sp.. It holds 37 reactions and 12 genes.
The model file names no subsystems; reactions are grouped by the subsystem or pathway that their identifiers have in BiGG, VMH, KEGG or MetaCyc, so a group may be only a fragment of its pathway.

1. ATP:CMP phosphotransferase (rxn00364_c0), EC 2.7.4.14, 2.7.4.25
   ATP + CMP + H+ <=> ADP + CDP  (cytosol_0)
   Genes: Brevinema_sp._NWS_MAG_00003__testmultiplegenomes.RAST.CDS.482

2. 2'-Deoxycytidine diphosphate:oxidized-thioredoxin 2'-oxidoreductase (rxn06076_c0), EC 1.17.4.1
   CDP + trdrd => H2O + dCDP + trdox  (cytosol_0)
   Genes: Brevinema_sp._NWS_MAG_00003__testmultiplegenomes.RAST.CDS.848 or Brevinema_sp._NWS_MAG_00003__testmultiplegenomes.RAST.CDS.847

3. ATP dCMP phosphotransferase (rxn01219_c0), EC 2.7.4.14, 2.7.4.25
   ATP + H+ + dCMP <=> ADP + dCDP  (cytosol_0)
   Genes: Brevinema_sp._NWS_MAG_00003__testmultiplegenomes.RAST.CDS.482

4. dCTP:cytidine 5'-phosphotransferase (rxn01705_c0), EC 2.7.1.48
   dCTP + Cytidine <=> CMP + H+ + dCDP  (cytosol_0)
   Genes: Brevinema_sp._NWS_MAG_00003__testmultiplegenomes.RAST.CDS.313

5. dCTP:uridine 5'-phosphotransferase (rxn01674_c0), EC 2.7.1.48
   Uridine + dCTP <=> H+ + UMP + dCDP  (cytosol_0)
   Genes: Brevinema_sp._NWS_MAG_00003__testmultiplegenomes.RAST.CDS.313

6. dATP:uridine 5'-phosphotransferase (rxn01129_c0), EC 2.7.1.48
   dATP + Uridine <=> H+ + UMP + dADP  (cytosol_0)
   Genes: Brevinema_sp._NWS_MAG_00003__testmultiplegenomes.RAST.CDS.313

7. Uridine 5'-monophosphate phosphohydrolase (rxn00708_c0), EC 3.1.3.5
   H2O + UMP => Phosphate + Uridine  (cytosol_0)
   Genes: Brevinema_sp._NWS_MAG_00003__testmultiplegenomes.RAST.CDS.196

8. dTTP:uridine 5'-phosphotransferase (rxn01516_c0), EC 2.7.1.48
   Uridine + TTP => H+ + UMP + dTDP  (cytosol_0)
   Genes: Brevinema_sp._NWS_MAG_00003__testmultiplegenomes.RAST.CDS.313

9. dGTP:uridine 5'-phosphotransferase (rxn01370_c0), EC 2.7.1.48
   dGTP + Uridine <=> H+ + UMP + dGDP  (cytosol_0)
   Genes: Brevinema_sp._NWS_MAG_00003__testmultiplegenomes.RAST.CDS.313

10. ATP UMP phosphotransferase (rxn00119_c0), EC 2.7.4.14, 2.7.4.22, 2.7.4.4
   ATP + H+ + UMP <=> ADP + UDP  (cytosol_0)
   Genes: Brevinema_sp._NWS_MAG_00003__testmultiplegenomes.RAST.CDS.97

11. dUTP:uridine 5'-phosphotransferase (rxn01679_c0), EC 2.7.1.48
   Uridine + dUTP <=> H+ + UMP + dUDP  (cytosol_0)
   Genes: Brevinema_sp._NWS_MAG_00003__testmultiplegenomes.RAST.CDS.313

12. ITP:uridine 5'-phosphotransferase (rxn00715_c0), EC 2.7.1.48
   ITP + Uridine <=> H+ + IDP + UMP  (cytosol_0)
   Genes: Brevinema_sp._NWS_MAG_00003__testmultiplegenomes.RAST.CDS.313

13. ITP:cytidine 5'-phosphotransferase (rxn00707_c0), EC 2.7.1.48
   ITP + Cytidine <=> CMP + H+ + IDP  (cytosol_0)
   Genes: Brevinema_sp._NWS_MAG_00003__testmultiplegenomes.RAST.CDS.313

14. dUTP:cytidine 5'-phosphotransferase (rxn01706_c0), EC 2.7.1.48
   dUTP + Cytidine <=> CMP + H+ + dUDP  (cytosol_0)
   Genes: Brevinema_sp._NWS_MAG_00003__testmultiplegenomes.RAST.CDS.313

15. ATP dUMP phosphotransferase (rxn01517_c0), EC 2.7.4.4, 2.7.4.9
   ATP + H+ + dUMP <=> ADP + dUDP  (cytosol_0)
   Genes: Brevinema_sp._NWS_MAG_00003__testmultiplegenomes.RAST.CDS.894

16. dGTP:cytidine 5'-phosphotransferase (rxn01510_c0), EC 2.7.1.48
   dGTP + Cytidine <=> CMP + H+ + dGDP  (cytosol_0)
   Genes: Brevinema_sp._NWS_MAG_00003__testmultiplegenomes.RAST.CDS.313

17. ATP:dTMP phosphotransferase (rxn01513_c0), EC 2.7.4.12, 2.7.4.13, 2.7.4.9
   ATP + H+ + dTMP <=> ADP + dTDP  (cytosol_0)
   Genes: Brevinema_sp._NWS_MAG_00003__testmultiplegenomes.RAST.CDS.894

18. UTP:uridine 5'-phosphotransferase (rxn00712_c0), EC 2.7.1.48
   UTP + Uridine => UDP + H+ + UMP  (cytosol_0)
   Genes: Brevinema_sp._NWS_MAG_00003__testmultiplegenomes.RAST.CDS.313

19. GTP:uridine 5'-phosphotransferase (rxn00713_c0), EC 2.7.1.48
   GTP + Uridine => GDP + H+ + UMP  (cytosol_0)
   Genes: Brevinema_sp._NWS_MAG_00003__testmultiplegenomes.RAST.CDS.313

20. ATP:uridine 5'-phosphotransferase (rxn00709_c0), EC 2.7.1.48
   ATP + Uridine => ADP + H+ + UMP  (cytosol_0)
   Genes: Brevinema_sp._NWS_MAG_00003__testmultiplegenomes.RAST.CDS.313

21. dATP:cytidine 5'-phosphotransferase (rxn01128_c0), EC 2.7.1.48
   dATP + Cytidine <=> CMP + H+ + dADP  (cytosol_0)
   Genes: Brevinema_sp._NWS_MAG_00003__testmultiplegenomes.RAST.CDS.313

22. NADPH oxidized thioredoxin oxidoreductase (rxn05289_c0), EC 1.6.4.5, 1.8.1.9
   NADPH + H+ + trdox <=> NADP + trdrd  (cytosol_0)
   Genes: Brevinema_sp._NWS_MAG_00003__testmultiplegenomes.RAST.CDS.599

23. 2 Deoxyuridine 5 diphosphate oxidized thioredoxin 2 oxidoreductase (rxn06075_c0), EC 1.17.4.1
   UDP + trdrd => H2O + dUDP + trdox  (cytosol_0)
   Genes: Brevinema_sp._NWS_MAG_00003__testmultiplegenomes.RAST.CDS.848 or Brevinema_sp._NWS_MAG_00003__testmultiplegenomes.RAST.CDS.847

24. 2'-Deoxycytidine 5'-monophosphate phosphohydrolase (rxn01218_c0), EC 3.1.3.-, 3.1.3.5
   H2O + dCMP => Phosphate + Deoxycytidine  (cytosol_0)
   Genes: Brevinema_sp._NWS_MAG_00003__testmultiplegenomes.RAST.CDS.196

25. dCMP aminohydrolase (rxn01217_c0), EC 3.5.4.12
   H2O + H+ + dCMP => NH3 + dUMP  (cytosol_0)
   Genes: Brevinema_sp._NWS_MAG_00003__testmultiplegenomes.RAST.CDS.769

26. 2 Deoxyuridine 5 monophosphate phosphohydrolase (rxn01521_c0), EC 3.1.3.5
   H2O + dUMP => Phosphate + Deoxyuridine  (cytosol_0)
   Genes: Brevinema_sp._NWS_MAG_00003__testmultiplegenomes.RAST.CDS.196 or Brevinema_sp._NWS_MAG_00003__testmultiplegenomes.RAST.CDS.196

27. deoxyuridine:orthophosphate 2-deoxy-D-ribosyltransferase (rxn01799_c0), EC 2.4.2.1, 2.4.2.23, 2.4.2.3
   Phosphate + Deoxyuridine <=> Uracil + deoxyribose-1-phosphate  (cytosol_0)
   Genes: Brevinema_sp._NWS_MAG_00003__testmultiplegenomes.RAST.CDS.161

28. Cytidine-5'-monophosphate phosphohydrolase (rxn00363_c0), EC 3.1.3.5, 3.1.3.91
   H2O + CMP => Phosphate + Cytidine  (cytosol_0)
   Genes: Brevinema_sp._NWS_MAG_00003__testmultiplegenomes.RAST.CDS.196

29. GTP:cytidine 5'-phosphotransferase (rxn00369_c0), EC 2.7.1.-, 2.7.1.48
   GTP + Cytidine => GDP + CMP + H+  (cytosol_0)
   Genes: Brevinema_sp._NWS_MAG_00003__testmultiplegenomes.RAST.CDS.313

30. dTTP:cytidine 5'-phosphotransferase (rxn01515_c0), EC 2.7.1.48
   TTP + Cytidine => CMP + H+ + dTDP  (cytosol_0)
   Genes: Brevinema_sp._NWS_MAG_00003__testmultiplegenomes.RAST.CDS.313

31. ATP:cytidine 5'-phosphotransferase (rxn00365_c0), EC 2.7.1.-, 2.7.1.213, 2.7.1.48
   ATP + Cytidine => ADP + CMP + H+  (cytosol_0)
   Genes: Brevinema_sp._NWS_MAG_00003__testmultiplegenomes.RAST.CDS.313

32. UTP:cytidine 5'-phosphotransferase (rxn00368_c0), EC 2.7.1.48
   UTP + Cytidine => UDP + CMP + H+  (cytosol_0)
   Genes: Brevinema_sp._NWS_MAG_00003__testmultiplegenomes.RAST.CDS.313

33. Thymidylate 5'-phosphohydrolase (rxn01145_c0), EC 3.1.3.35, 3.1.3.5
   H2O + dTMP => Phosphate + Thymidine  (cytosol_0)
   Genes: Brevinema_sp._NWS_MAG_00003__testmultiplegenomes.RAST.CDS.196

34. dUTP nucleotidohydrolase (rxn01519_c0), EC 3.6.1.19, 3.6.1.23
   H2O + dUTP => PPi + 2 H+ + dUMP  (cytosol_0)
   Genes: Brevinema_sp._NWS_MAG_00003__testmultiplegenomes.RAST.CDS.212

35. ATP UDP phosphotransferase (rxn00117_c0), EC 2.7.4.6
   ATP + UDP => UTP + ADP  (cytosol_0)
   Genes: unknown gene

36. UTP L glutamine amido ligase ADP forming (rxn00412_c0), EC 6.3.4.2
   H2O + ATP + L-Glutamine + UTP => ADP + Phosphate + L-Glutamate + CTP + 2 H+  (cytosol_0)
   Genes: Brevinema_sp._NWS_MAG_00003__testmultiplegenomes.RAST.CDS.546

37. UTP:ammonia ligase(ADP-forming) (rxn00410_c0), EC 6.3.4.2
   ATP + NH3 + UTP => ADP + Phosphate + CTP + 2 H+  (cytosol_0)
   Genes: Brevinema_sp._NWS_MAG_00003__testmultiplegenomes.RAST.CDS.546

Genes: Brevinema_sp._NWS_MAG_00003__testmultiplegenomes.RAST.CDS.482, Brevinema_sp._NWS_MAG_00003__testmultiplegenomes.RAST.CDS.313, Brevinema_sp._NWS_MAG_00003__testmultiplegenomes.RAST.CDS.196, Brevinema_sp._NWS_MAG_00003__testmultiplegenomes.RAST.CDS.769, Brevinema_sp._NWS_MAG_00003__testmultiplegenomes.RAST.CDS.546, Brevinema_sp._NWS_MAG_00003__testmultiplegenomes.RAST.CDS.894, Brevinema_sp._NWS_MAG_00003__testmultiplegenomes.RAST.CDS.848, Brevinema_sp._NWS_MAG_00003__testmultiplegenomes.RAST.CDS.847, Brevinema_sp._NWS_MAG_00003__testmultiplegenomes.RAST.CDS.97, Brevinema_sp._NWS_MAG_00003__testmultiplegenomes.RAST.CDS.161, Brevinema_sp._NWS_MAG_00003__testmultiplegenomes.RAST.CDS.212, Brevinema_sp._NWS_MAG_00003__testmultiplegenomes.RAST.CDS.599